EMBL GEMs Deferrisoma camini S3R1: Propanoate metabolism
Organism: Deferrisoma camini S3R1
3 reactions and 6 genes.
The model file names no subsystems; reactions are grouped by the subsystem or pathway that their identifiers have in BiGG, VMH, KEGG or MetaCyc, so a group may be only a fragment of its pathway.

- ATP + CoA + Propionate (n-C3:0) → AMP + Propanoyl-CoA + Diphosphate in the cytosol. Acetyl-CoA synthase (propionate) (EC 6.2.1.17), encoded by WP_025321250.1 or WP_025322796.1 or WP_025323032.1 or WP_025323705.1.
- ATP + Bicarbonate + Propanoyl-CoA → ADP + H+ + (S)-Methylmalonyl-CoA + Phosphate in the cytosol. Propionyl-CoA carboxylase (EC 6.4.1.3), encoded by WP_025321908.1.
- CoA + NAD+ + (S)-Methylmalonate semialdehyde → CO2 + NADH + Propanoyl-CoA in the cytosol. (S)-Methylmalonate semialdehyde:NAD+ oxidoreductase (CoA-propanoylating) (EC 1.2.1.27), encoded by WP_025323432.1.